# Lipid metabolism > fatty acid biosynthesis > plastidial fatty acid synthase (ptFAS) system > ketoacyl-ACP synthase (ptKAS) activities > ketoacyl-ACP synthase II

Organism: Marchantia polymorpha
Source: MapMan bin assignment (PLAZA 5.0)

Genes assigned to this bin (1):
- Mapoly0035s0037

Identifier: 5.1.4.2.2
Parent bin: Lipid metabolism > fatty acid biosynthesis > plastidial fatty acid synthase (ptFAS) system > ketoacyl-ACP synthase (ptKAS) activities
